A KEGG organism pathway
Organism: Comamonas aquatica (Prokaryotes > Bacteria > Betaproteobacteria > Comamonas)
Genes are placed on KEGG's reference pathway by orthology. The organism may not use every step.

Reaction sequence 1:
(1) Acetyl-CoA <=> Acetyl phosphate. Acetyl-CoA + Orthophosphate <=> CoA + Acetyl phosphate (R00230, EC 2.3.1.8). Catalysed by phosphate acetyltransferase: KAQ61_14655.
(2) Acetyl phosphate <=> Acetate. ATP + Acetate <=> ADP + Acetyl phosphate (R00315, EC 2.7.2.1). Catalysed by acetate kinase: KAQ61_14650.

Reaction sequence 2 (genes listed for only part of it):
(1) Acetyl-CoA => Pyruvate. Reaction R01196 or R10866. No gene is listed for this step.
(2) Pyruvate => Phosphoenolpyruvate. ATP + Pyruvate + H2O <=> AMP + Phosphoenolpyruvate + Orthophosphate (R00199, EC 2.7.9.2). Catalysed by pyruvate, water dikinase: ppsA (KAQ61_03035).
(3) Phosphoenolpyruvate => Oxaloacetate. Orthophosphate + Oxaloacetate <=> H2O + Phosphoenolpyruvate + CO2 (R00345, EC 4.1.1.31). Catalysed by phosphoenolpyruvate carboxylase: ppc (KAQ61_10995).
(4) Oxaloacetate => (S)-Malate. (S)-Malate + NAD+ <=> Oxaloacetate + NADH + H+ (R00342, EC 1.1.1.37). Catalysed by malate dehydrogenase: KAQ61_03610.
(5) (S)-Malate <=> Fumarate. (S)-Malate <=> Fumarate + H2O (R01082, EC 4.2.1.2). Catalysed by fumarate hydratase, class I: KAQ61_04055; fumarate hydratase, class II: fumC (KAQ61_04050).
(6) Fumarate <=> Succinate. Quinone + Succinate <=> Hydroquinone + Fumarate (R02164, EC 1.3.5.1). Catalysed by succinate dehydrogenase flavoprotein subunit: KAQ61_03590; succinate dehydrogenase iron-sulfur subunit: KAQ61_03585; succinate dehydrogenase cytochrome b subunit: sdhC (KAQ61_03600); succinate dehydrogenase membrane anchor subunit: sdhD (KAQ61_03595).
(7) Succinate => Succinyl-CoA. ATP + Succinate + CoA <=> ADP + Orthophosphate + Succinyl-CoA (R00405, EC 6.2.1.5). Catalysed by succinyl-CoA synthetase alpha subunit: sucD (KAQ61_16085); succinyl-CoA synthetase beta subunit: sucC (KAQ61_16080).
(8) Succinyl-CoA => 2-Oxoglutarate. Reaction R01197. No gene is listed for this step.
(9) 2-Oxoglutarate => Isocitrate. Isocitrate + NADP+ <=> 2-Oxoglutarate + CO2 + NADPH + H+ (R00267, EC 1.1.1.42). Catalysed by isocitrate dehydrogenase: KAQ61_06660, icd (KAQ61_06670).
(10) Isocitrate => cis-Aconitate. Isocitrate <=> cis-Aconitate + H2O (R01900, EC 4.2.1.3). Catalysed by aconitate hydratase 2 / 2-methylisocitrate dehydratase: acnB (KAQ61_03630).
(11) cis-Aconitate => Citrate. Citrate <=> cis-Aconitate + H2O (R01325, EC 4.2.1.3). Catalysed by aconitate hydratase 2 / 2-methylisocitrate dehydratase: acnB.
(12) Citrate => (3S)-Citryl-CoA. Reaction R01322. No gene is listed for this step.
(13) (3S)-Citryl-CoA => Oxaloacetate + Acetyl-CoA. Reaction R00354. No gene is listed for this step.

Further reactions:
Acetyl-CoA => Malonyl-CoA. ATP + Acetyl-CoA + HCO3- <=> ADP + Orthophosphate + Malonyl-CoA (R00742, EC 6.4.1.2). Catalysed by acetyl-CoA carboxylase, biotin carboxylase subunit: accC (KAQ61_01840); acetyl-CoA carboxylase carboxyl transferase subunit alpha: KAQ61_10440; acetyl-CoA carboxylase carboxyl transferase subunit beta: KAQ61_02090; acetyl-CoA carboxylase biotin carboxyl carrier protein: KAQ61_01835.
(R)-Methylmalonyl-CoA <=> Succinyl-CoA (R00833, EC 5.4.99.2). Catalysed by methylmalonyl-CoA mutase: scpA (KAQ61_07455).
3-Methylfumaryl-CoA => (3S)-Citramalyl-CoA. 3-Methylfumaryl-CoA + H2O <=> (3S)-Citramalyl-CoA (R09282, EC 4.2.1.153). Catalysed by 3-methylfumaryl-CoA hydratase: KAQ61_17040.
Acetoacetyl-CoA => Acetyl-CoA. 2 Acetyl-CoA <=> CoA + Acetoacetyl-CoA (R00238, EC 2.3.1.9). Catalysed by acetyl-CoA C-acetyltransferase: KAQ61_13455, KAQ61_16730, KAQ61_00295, KAQ61_06710, KAQ61_09595.
10-Formyltetrahydrofolate => 5,10-Methenyltetrahydrofolate. 5,10-Methenyltetrahydrofolate + H2O <=> 10-Formyltetrahydrofolate + H+ (R01655, EC 3.5.4.9). Catalysed by methylenetetrahydrofolate dehydrogenase (NADP+) / methenyltetrahydrofolate cyclohydrolase: folD (KAQ61_07600).
5,10-Methenyltetrahydrofolate => 5,10-Methylenetetrahydrofolate. 5,10-Methylenetetrahydrofolate + NADP+ <=> 5,10-Methenyltetrahydrofolate + NADPH (R01220, EC 1.5.1.5). Catalysed by methylenetetrahydrofolate dehydrogenase (NADP+) / methenyltetrahydrofolate cyclohydrolase: folD.
5,10-Methylenetetrahydrofolate => 5-Methyltetrahydrofolate. 5-Methyltetrahydrofolate + NAD+ <=> 5,10-Methylenetetrahydrofolate + NADH + H+ (R07168, EC 1.5.1.54). Catalysed by methylenetetrahydrofolate reductase (NADH): metF (KAQ61_14615).
Acetate => Acetyl-CoA. ATP + Acetate + CoA <=> AMP + Diphosphate + Acetyl-CoA (R00235, EC 6.2.1.1). Catalysed by acetyl-CoA synthetase: acs (KAQ61_09880).

This pathway is Carbon fixation pathways in prokaryotes - Comamonas aquatica.
KEGG pathway caqt00720
Class: Metabolism > Energy metabolism

Modules complete in this genome:
Phosphate acetyltransferase-acetate kinase pathway, acetyl-CoA => acetate (M00579)
